One subsystem of 2172545.9 (emmamglass/ProbioticsAndWomensHealth), a genome-scale metabolic model of Streptococcus halitosis: 13 reactions and 20 genes.
The model file names no subsystems; reactions are grouped by the subsystem or pathway that their identifiers have in BiGG, VMH, KEGG or MetaCyc, so a group may be only a fragment of its pathway.
Gene identifiers with a prefix, such as spn:SP_1360, appear to be sequence matches in KEGG and can belong to other species.

- L-Homoserine + ATP → O-Phospho-L-homoserine + ADP + H+ in the cytosol. ATP:L-homoserine O-phosphotransferase (EC 2.7.1.39), encoded by spn:SP_1360 or hsw:Hsw_PA0101.
- H2O + O-Phospho-L-homoserine → Phosphate + L-Threonine in the cytosol. O-Phospho-L-homoserine phospho-lyase (adding water) (EC 4.2.3.1, 4.2.99.2), encoded by stv:V470_00780.
- L-Threonine → NH3 + 2-Oxobutyrate in the cytosol. L-serine dehydratase (EC 4.3.1.19), encoded by stv:V470_08255.
- NAD + L-Homoserine ⇌ L-Aspartate4-semialdehyde + NADH + H+ in the cytosol. Homoserine Dehydrogenase (EC 1.1.1.3), encoded by stv:V470_03515.
- NADP + L-Homoserine ⇌ NADPH + H+ + L-Aspartate4-semialdehyde in the cytosol. Homoserine Dehydrogenase (EC 1.1.1.3), encoded by stv:V470_03515.
- 4-Phospho-L-aspartate + NADPH + H+ ⇌ NADP + Phosphate + L-Aspartate4-semialdehyde in the cytosol. Aspartate-Semialdehyde Dehydrogenase (EC 1.2.1.11), encoded by kci:CKCE_0405 or sgw:D7D53_04590.
- phosphoserine + H2O → Phosphate + L-Serine in the cytosol. L-O-Phosphoserine phosphohydrolase (EC 3.1.3.3), encoded by sor:SOR_0965 or obj:EIO64_02585.
- L-Serine → NH3 + Pyruvate in the cytosol. L-Serine Ammonia-Lyase (EC 4.2.1.13, 4.3.1.17, 4.3.1.19), encoded by stv:V470_09345 or stv:V470_08255 or stv:V470_09340.
- L-Serine + Indoleglycerol phosphate ⇌ H2O + L-Tryptophan + Glyceraldehyde3-phosphate in the cytosol. Tryptophan Synthase (EC 4.2.1.20), encoded by stv:V470_02090 or sjj:SPJ_1719 or sgw:D7D53_06500.
- L-Serine + Tetrahydrofolate ⇌ Glycine + 5-10-Methylenetetrahydrofolate + H2O in the cytosol. 5,10-Methylenetetrahydrofolate:glycine hydroxymethyltransferase (EC 2.1.2.1), encoded by fnc:HMPREF0946_01282 or stv:V470_04875.
- Dihydrolipolprotein + NAD ⇌ Lipoylprotein + NADH + H+ in the cytosol. dihydrolipoylprotein:NAD+ oxidoreductase (EC 1.8.1.4), encoded by strn:SNAG_0996.
- ATP + L-Aspartate ⇌ ADP + 4-Phospho-L-aspartate in the cytosol. Aspartate Kinase (EC 2.7.2.4), encoded by sor:SOR_1610.
- Ectoine + H2O ⇌ (2S)-2-acetamido-4-aminobutanoate in the cytosol. R09800 (EC 3.5.4.44), encoded by dmi:Desmer_3359 or palg:HFP57_02005.

Subsystem: Glycine, serine and threonine metabolism